Organism: Bordetella genomosp. 13. Proteins placed by automatic annotation (unreviewed entries).

Sub-pathway: malonyl-CoA from acetyl-CoA
Step 1 of 1: biotin carboxylase (EC 6.3.4.14). Genes: CAL15_20960 (A0A1W6ZH75)
  N(6)-biotinyl-L-lysyl-[protein] + hydrogencarbonate + ATP = N(6)-carboxybiotinyl-L-lysyl-[protein] + ADP + phosphate + H(+) [RHEA:13501]
Step 1 of 1: acetyl-CoA carboxytransferase (EC 2.1.3.15). Genes: accA (CAL15_11780, A0A1W6ZCK9), accD (CAL15_16865, A0A1W6ZF67)
  N(6)-carboxybiotinyl-L-lysyl-[protein] + acetyl-CoA = N(6)-biotinyl-L-lysyl-[protein] + malonyl-CoA [RHEA:54728]

Pathway: malonyl-CoA biosynthesis (lipid metabolism) in Bordetella genomosp. 13.
